Steroid degradation - Flavobacterium capsici
KEGG pathway fcj00984
Organism: Flavobacterium capsici (Prokaryotes > Bacteria > Bacteroidota > Flavobacterium)
Projected from a reference pathway through KEGG orthologs, so not all of it need apply to this organism.
Only part of this genome's gene assignments is listed here.
Class: Metabolism > Xenobiotics biodegradation and metabolism

## Reactions
* 3-[(3aS,4S,5R,7aS)-5-Hydroxy-7a-methyl-1-oxooctahydro-1H-inden-4-yl]-3-oxopropanoyl-CoA => Acetyl-CoA + (3aS,4S,5R,7aS)-5-Hydroxy-7a-methyl-1-oxooctahydro-1H-indene-4-carboxyl-CoA. 3-[(3aS,4S,5R,7aS)-5-Hydroxy-7a-methyl-1-oxooctahydro-1H-inden-4-yl]-3-oxopropanoyl-CoA + CoA <=> (3aS,4S,5R,7aS)-5-Hydroxy-7a-methyl-1-oxooctahydro-1H-indene-4-carboxyl-CoA + Acetyl-CoA (R13479, EC 2.3.1.16). Catalysed by acetyl-CoA acyltransferase: RN605_01625.
* 9-Carboxy-6-methyl-3,7-dioxononanoyl-CoA => Acetyl-CoA + 7-Carboxy-4-methyl-5-oxoheptanoyl-CoA. 9-Carboxy-6-methyl-3,7-dioxononanoyl-CoA + CoA <=> 7-Carboxy-4-methyl-5-oxoheptanoyl-CoA + Acetyl-CoA (R13483, EC 2.3.1.16). Catalysed by acetyl-CoA acyltransferase: RN605_01625.
* 3,24-Dioxocholest-4-en-26-oyl-CoA => Propanoyl-CoA + 3-Oxochol-4-en-24-oyl-CoA. 3,24-Dioxocholest-4-en-26-oyl-CoA + CoA <=> 3-Oxochol-4-en-24-oyl-CoA + Propanoyl-CoA (R13467, EC 2.3.1.16). Catalysed by acetyl-CoA acyltransferase: RN605_01625.
* 3,22-Dioxochol-4-en-24-oyl-CoA => Acetyl-CoA + 3-Oxopregnene-20-carboxyl-CoA. 3,22-Dioxochol-4-en-24-oyl-CoA + CoA <=> 3-Oxopregnene-20-carboxyl-CoA + Acetyl-CoA (R13471, EC 2.3.1.16). Catalysed by acetyl-CoA acyltransferase: RN605_01625.
